Organism: Frischella perrara PEB0191, genome GCF_000807275.1 (Gammaproteobacteria); 6 of 15 orthologous groups of one pathway present.

- NuoK, NADH:ubiquinone oxidoreductase subunit 11 or 4L (chain K) (COG0713; EC 7.1.1.2): FPB0191_RS00505 (WP_039103252.1, 100 aa)
- NuoJ, NADH:ubiquinone oxidoreductase subunit 6 (chain J) (COG0839; EC 7.1.1.2): FPB0191_RS00500 (WP_039103250.1, 204 aa)
- NuoN, NADH:ubiquinone oxidoreductase subunit 2 (chain N) (COG1007; EC 7.1.1.2): FPB0191_RS00520 (WP_052236659.1, 563 aa)
- NuoM, NADH:ubiquinone oxidoreductase subunit 4 (chain M) (COG1008; EC 7.1.1.2): FPB0191_RS00515 (WP_052236658.1, 535 aa)
- NuoL, Membrane H+-translocase/NADH:ubiquinone oxidoreductase subunit 5 (chain L)/Multisubunit Na+/H+ antiporter, MnhA subunit (COG1009; EC 7.1.1.2): FPB0191_RS00510 (WP_039103253.1, 615 aa)
- NuoI, Formate hydrogenlyase subunit 6/NADH:ubiquinone oxidoreductase 23 kD subunit (chain I) (COG1143; EC 7.1.1.2): FPB0191_RS03125 (WP_039103967.1, 84 aa), FPB0191_RS06805 (WP_039104905.1, 1180 aa)
Not found in this genome: NuoB (COG0377), NuoD (COG0649), NuoA (COG0838), NuoC (COG0852), NuoH (COG1005), NuoG (COG1034), NuoF (COG1894), NuoE (COG1905), NDUFA12 (COG3761)

Pathway or system: NADH dehydrogenase.
